Urea cycle in Bifidobacterium animalis ERR2221337
Subsystem of AGORA2 Bifidobacterium animalis ERR2221337, a genome-scale metabolic model of Bifidobacterium animalis ERR2221337, version 2.01. It holds 5 reactions and 3 genes.

1. N-acetylglutamate synthase, EC 2.3.1.1
   Acetyl-CoA + L-glutamate → N-acetyl-L-glutamate(2-) + CoA + H+  (cytosol)
   Genes: ERR2221337.contigs.RAST.CDS.1447

2. N-acetyl-g-glutamyl-phosphate reductase, EC 1.2.1.38
   2-acetamido-5-oxopentanoate + NADP+ + phosphate ⇌ N-acetyl-L-gamma-glutamyl phosphate(3-) + H+ + NADPH  (cytosol)
   Genes: ERR2221337.contigs.RAST.CDS.1448

3. L-Glutamate 5-Semialdehyde Dehydratase (Spontaneous)
   L-Glutamate 5-semialdehyde → 1-Pyrroline-5-carboxylate + H2O + H+  (cytosol)

4. ornithine carbamoyltransferase, EC 2.1.3.3
   Carbamoyl phosphate + Ornithine ⇌ L-citrulline + H+ + phosphate  (cytosol)
   Genes: ERR2221337.contigs.RAST.CDS.1444

5. Ornithine Decarboxylase, EC 4.1.1.17
   H+ + Ornithine → CO2 + Putrescine  (cytosol)